Amino Acid Metabolism in Pseudosphingobacterium domesticum DSM 18733
Subsystem of EMBL GEMs Pseudosphingobacterium domesticum DSM 18733, a genome-scale metabolic model of Pseudosphingobacterium domesticum DSM 18733. It holds 4 reactions and 3 genes.
The model file names no subsystems; reactions are grouped by the subsystem or pathway that their identifiers have in BiGG, VMH, KEGG or MetaCyc, so a group may be only a fragment of its pathway.

reaction | equation | compartment | EC | gene rule | PMID
ALAD_L: L-alanine dehydrogenase | L-Alanine + H2O + NAD+ → H+ + NADH + Ammonium + Pyruvate | cytosol | 1.4.1.1 | WP_093328680.1 | -
PUTA3 | L-Glutamate 5-semialdehyde + H2O + NAD+ → L-Glutamate + 2 H+ + NADH | cytosol | 1.2.1.88 | WP_093327203.1 | -
ORNTAC: Ornithine transacetylase | N2-Acetyl-L-ornithine + L-Glutamate ⇌ N-Acetyl-L-glutamate + Ornithine | cytosol | 2.3.1.35 | WP_093326659.1 | -
STPT1: Phosphoserine:homoserine phosphotransferase | L-Homoserine + O-Phospho-L-serine → O-Phospho-L-homoserine + L-Serine | cytosol | - | - | -